Organism: Oropetium thomaeum
Source: MapMan bin assignment (PLAZA 5.0)

Genes assigned to this bin (1):
- Ot_Chr4_g00130

MapMan bin: Photosynthesis > photophosphorylation > chlororespiration > NADH dehydrogenase-like (NDH) complex > subcomplex B > component PnsB2/NDF2
Identifier: 1.1.8.1.3.2
Parent bin: Photosynthesis > photophosphorylation > chlororespiration > NADH dehydrogenase-like (NDH) complex > subcomplex B
